Arginine and proline metabolism in Shewanella mangrovi YQH10
Subsystem of EMBL GEMs Shewanella mangrovi YQH10, a genome-scale metabolic model of Shewanella mangrovi YQH10. It holds 32 reactions and 33 genes.
The model file names no subsystems; reactions are grouped by the subsystem or pathway that their identifiers have in BiGG, VMH, KEGG or MetaCyc, so a group may be only a fragment of its pathway.

1. Acetylornithine deacetylase, EC 3.5.1.16
   N2-Acetyl-L-ornithine + H2O → Acetate + Ornithine  (cytosol)
   Genes: WP_037445594.1

2. Ornithine carbamoyltransferase, EC 2.1.3.3
   Carbamoyl phosphate + Ornithine ⇌ L-Citrulline + H+ + Phosphate  (cytosol)
   Genes: WP_037445599.1

3. Argininosuccinate synthase, EC 6.3.4.5
   L-Aspartate + ATP + L-Citrulline → AMP + N(omega)-(L-Arginino)succinate + H+ + Diphosphate  (cytosol)
   Genes: WP_037445601.1 or WP_037445603.1

4. Argininosuccinate lyase, EC 4.3.2.1
   N(omega)-(L-Arginino)succinate ⇌ L-Arginine + Fumarate  (cytosol)
   Genes: WP_037445603.1

5. Arginine decarboxylase, EC 4.1.1.19
   L-Arginine + H+ → Agmatine + CO2  (cytosol)
   Genes: WP_037439786.1

6. Arginine succinyltransferase, EC 2.3.1.109
   L-Arginine + Succinyl-CoA → CoA + H+ + N2-Succinyl-L-arginine  (cytosol)
   Genes: WP_037442727.1

7. Succinylarginine dihydrolase, EC 3.5.3.23
   2 H+ + 2 H2O + N2-Succinyl-L-arginine → CO2 + 2 Ammonium + N2-Succinyl-L-ornithine  (cytosol)
   Genes: WP_037442729.1 or WP_037443116.1

8. Succinylornithine transaminase, EC 2.6.1.81
   2-Oxoglutarate + N2-Succinyl-L-ornithine → L-Glutamate + N2-Succinyl-L-glutamate 5-semialdehyde  (cytosol)
   Genes: WP_037442729.1

9. N-acetylglutamate synthase, EC 2.3.1.1
   Acetyl-CoA + L-Glutamate → N-Acetyl-L-glutamate + CoA + H+  (cytosol)
   Genes: WP_037445200.1

10. Acetylglutamate kinase, EC 2.7.2.8
   N-Acetyl-L-glutamate + ATP → N-Acetyl-L-glutamyl 5-phosphate + ADP  (cytosol)
   Genes: WP_037445598.1

11. N-acetyl-g-glutamyl-phosphate reductase, EC 1.2.1.38
   N-Acetyl-L-glutamate 5-semialdehyde + NADP+ + Phosphate ⇌ N-Acetyl-L-glutamyl 5-phosphate + H+ + NADPH  (cytosol)
   Genes: WP_037445596.1

12. Acetylornithine transaminase, EC 2.6.1.11
   N2-Acetyl-L-ornithine + 2-Oxoglutarate ⇌ N-Acetyl-L-glutamate 5-semialdehyde + L-Glutamate  (cytosol)
   Genes: WP_037442729.1

13. N-acetylornithine deacetylase
   N-Acetyl-L-glutamate 5-semialdehyde + H2O → Acetate + L-Glutamate 5-semialdehyde  (cytosol)
   Genes: WP_037445594.1

14. L-glutamate 5-semialdehyde dehydratase (spontaneous)
   L-Glutamate 5-semialdehyde → 1-Pyrroline-5-carboxylate + H+ + H2O  (cytosol)
   Genes: none (spontaneous)

15. 1-pyrroline-5-carboxylate dehydrogenase, EC 1.5.1.12
   1-Pyrroline-5-carboxylate + 2 H2O + NAD+ → L-Glutamate + H+ + NADH  (cytosol)
   Genes: WP_037438910.1

16. Glutamate 5-kinase, EC 2.7.2.11
   ATP + L-Glutamate → ADP + L-Glutamate 5-phosphate  (cytosol)
   Genes: WP_037443658.1 or WP_052074751.1

17. Glutamate-5-semialdehyde dehydrogenase, EC 1.2.1.41
   L-Glutamate 5-phosphate + H+ + NADPH → L-Glutamate 5-semialdehyde + NADP+ + Phosphate  (cytosol)
   Genes: WP_037443660.1 or WP_037444076.1

18. Pyrroline-5-carboxylate reductase, EC 1.5.1.2
   1-Pyrroline-5-carboxylate + 2 H+ + NADPH → NADP+ + L-Proline  (cytosol)
   Genes: WP_037439278.1

19. Proline dehydrogenase, EC 1.5.99.8
   FAD + L-Proline → 1-Pyrroline-5-carboxylate + FADH2 + H+  (cytosol)
   Genes: WP_037438910.1

20. Succinylglutamic semialdehyde dehydrogenase, EC 1.2.1.71
   H2O + NAD+ + N2-Succinyl-L-glutamate 5-semialdehyde → 2 H+ + NADH + N2-Succinyl-L-glutamate  (cytosol)
   Genes: WP_037442726.1

21. Succinylglutamate desuccinylase, EC 3.5.1.96
   H2O + N2-Succinyl-L-glutamate → L-Glutamate + Succinate  (cytosol)
   Genes: WP_037439659.1

22. Ornithine Decarboxylase, EC 4.1.1.17
   H+ + Ornithine → CO2 + Putrescine  (cytosol)
   Genes: WP_037445609.1

23. Spermidine synthase, EC 2.5.1.16
   S-Adenosylmethioninamine + Putrescine → 5-Methylthioadenosine + H+ + Spermidine  (cytosol)
   Genes: WP_037438926.1 or WP_037439788.1

24. Methylthioadenosine nucleosidase, EC 3.2.2.9
   5-Methylthioadenosine + H2O → 5-Methylthio-D-ribose + Adenine  (cytosol)
   Genes: WP_037441310.1

25. Glutathionylspermidine synthetase, EC 6.3.1.8, 6.3.1.9
   ATP + Reduced glutathione + Spermidine → ADP + Glutathionylspermidine + H+ + Phosphate  (cytosol)
   Genes: WP_037441044.1

26. Glutathionylspermidine amidase, EC 3.5.1.-, 3.5.1.78
   Glutathionylspermidine + H2O → Reduced glutathione + Spermidine  (cytosol)
   Genes: WP_037441044.1

27. Adenosylmethionine decarboxylase, EC 4.1.1.50
   S-Adenosyl-L-methionine + H+ → S-Adenosylmethioninamine + CO2  (cytosol)
   Genes: WP_037439784.1

28. Aminopeptidase (pro-gly)
   H2O + L-Prolinylglycine → Glycine + L-Proline  (cytosol)
   Genes: WP_037442798.1 or WP_037443654.1 or WP_037445080.1 or WP_052074476.1

29. Arginine decarboxylase, EC 4.1.1.19
   L-Arginine + H+ → Agmatine + CO2  (periplasm)
   Genes: WP_037439786.1

30. Carbamoyl-phosphate synthase (glutamine-hydrolysing), EC 6.3.5.5
   2 ATP + L-Glutamine + H2O + Bicarbonate → 2 ADP + Carbamoyl phosphate + L-Glutamate + 2 H+ + Phosphate  (cytosol)
   Genes: WP_037441335.1 or WP_037443484.1 or WP_037443486.1 or (WP_037443484.1 and WP_037443486.1)

31. Succinate-semialdehyde dehydrogenase (NAD), EC 1.2.1.24
   H2O + NAD+ + Succinic semialdehyde → 2 H+ + NADH + Succinate  (cytosol)
   Genes: WP_037443647.1

32. Succinate-semialdehyde dehydrogenase (NADP), EC 1.2.1.79
   H2O + NADP+ + Succinic semialdehyde → 2 H+ + NADPH + Succinate  (cytosol)
   Genes: WP_037443647.1